Organism: Halonotius roseus. Proteins placed by automatic annotation (unreviewed entries).

Sub-pathway: L-valine from pyruvate
Step 1 of 4: acetolactate synthase (EC 2.2.1.6). Genes: ilvB (EWF95_01910, A0A544QQJ3)
  2 pyruvate + H(+) = (2S)-2-acetolactate + CO2 [RHEA:25249]
Step 2 of 4: ketol-acid reductoisomerase (NADP(+)) (EC 1.1.1.86); ketol-acid reductoisomerase [NAD(P)(+)] (EC 1.1.1.383); ketol-acid reductoisomerase (NAD(+)) (EC 1.1.1.382). Genes: ilvC (EWF95_01920, A0A544QQK6)
  (2R)-2,3-dihydroxy-3-methylbutanoate + NADP(+) = (2S)-2-acetolactate + NADPH + H(+) [RHEA:22068]
  (2R,3R)-2,3-dihydroxy-3-methylpentanoate + NADP(+) = (S)-2-ethyl-2-hydroxy-3-oxobutanoate + NADPH + H(+) [RHEA:13493]
  (2R)-2,3-dihydroxy-3-methylbutanoate + NAD(+) = (2S)-2-acetolactate + NADH + H(+) [RHEA:30627]
Step 3 of 4: dihydroxy-acid dehydratase (EC 4.2.1.9). Genes: ilvD (EWF95_11500, A0A544QLY8)
  (2R)-2,3-dihydroxy-3-methylbutanoate = 3-methyl-2-oxobutanoate + H2O [RHEA:24809]
  (2R,3R)-2,3-dihydroxy-3-methylpentanoate = (S)-3-methyl-2-oxopentanoate + H2O [RHEA:27694]
Step 4 of 4: branched-chain-amino-acid transaminase (EC 2.6.1.42). Genes: ilvE (EWF95_03140, A0A544QR88)
  L-valine + 2-oxoglutarate = 3-methyl-2-oxobutanoate + L-glutamate [RHEA:24813]
  L-leucine + 2-oxoglutarate = 4-methyl-2-oxopentanoate + L-glutamate [RHEA:18321]
  L-isoleucine + 2-oxoglutarate = (S)-3-methyl-2-oxopentanoate + L-glutamate [RHEA:24801]

Not placed at a step:
Other members. Genes: ilvN (EWF95_01915, A0A544QQK4)

Pathway: L-valine biosynthesis (amino-acid biosynthesis) in Halonotius roseus.
